Glycolysis / Gluconeogenesis in Basilea psittacipulmonis DSM 24701
Subsystem of EMBL GEMs Basilea psittacipulmonis DSM 24701, a genome-scale metabolic model of Basilea psittacipulmonis DSM 24701. It holds 15 reactions and 16 genes.
The model file names no subsystems; reactions are grouped by the subsystem or pathway that their identifiers have in BiGG, VMH, KEGG or MetaCyc, so a group may be only a fragment of its pathway.

1. Alcohol dehydrogenase (ethanol, NADP), EC 1.1.1.1, 1.1.1.184, 1.1.1.2
   Ethanol + NADP+ <=> Acetaldehyde + H+ + NADPH  (cytosol)
   Genes: WP_038499240.1

2. Enolase, EC 4.2.1.11
   D-Glycerate 2-phosphate <=> H2O + Phosphoenolpyruvate  (cytosol)
   Genes: WP_038500737.1

3. Pyruvate kinase, EC 2.7.1.40
   ADP + H+ + Phosphoenolpyruvate => ATP + Pyruvate  (cytosol)
   Genes: WP_038501066.1

4. Pyruvate dehydrogenase, EC 2.3.1.12
   CoA + NAD+ + Pyruvate => Acetyl-CoA + CO2 + NADH  (cytosol)
   Genes: WP_038499517.1 and WP_051919257.1 and WP_077315965.1

5. Phosphoenolpyruvate synthase, EC 2.7.9.2
   ATP + H2O + Pyruvate => AMP + 2 H+ + Phosphoenolpyruvate + Phosphate  (cytosol)
   Genes: WP_038499675.1

6. Fructose-bisphosphate aldolase, EC 4.1.2.13
   D-Fructose 1,6-bisphosphate <=> Dihydroxyacetone phosphate + Glyceraldehyde 3-phosphate  (cytosol)
   Genes: WP_038498588.1

7. Triose-phosphate isomerase, EC 5.3.1.1
   Dihydroxyacetone phosphate <=> Glyceraldehyde 3-phosphate  (cytosol)
   Genes: WP_038498828.1

8. Glyceraldehyde-3-phosphate dehydrogenase, EC 1.2.1.59
   Glyceraldehyde 3-phosphate + NAD+ + Phosphate <=> 3-Phospho-D-glyceroyl phosphate + H+ + NADH  (cytosol)
   Genes: WP_038499237.1

9. Phosphoglycerate kinase, EC 2.7.2.3
   3-Phospho-D-glycerate + ATP <=> 3-Phospho-D-glyceroyl phosphate + ADP  (cytosol)
   Genes: WP_038498828.1 or WP_038500129.1

10. Fructose-bisphosphatase, EC 3.1.3.11
   D-Fructose 1,6-bisphosphate + H2O => D-Fructose 6-phosphate + Phosphate  (cytosol)
   Genes: WP_038499660.1

11. Glucose-6-phosphate isomerase, EC 5.3.1.9
   D-Glucose 6-phosphate <=> D-Fructose 6-phosphate  (cytosol)
   Genes: WP_038498101.1

12. Phosphoglycerate mutase, EC 5.4.2.12
   D-Glycerate 2-phosphate <=> 3-Phospho-D-glycerate  (cytosol)
   Genes: WP_038498153.1 or WP_038498727.1

13. Glycogen phosphorylase
   Glycogen + Phosphate => D-Glucose 1-phosphate  (cytosol)

14. Glucose-1-phosphate adenylyltransferase, EC 2.7.7.27
   ATP + D-Glucose 1-phosphate + H+ => ADPglucose + Diphosphate  (cytosol)
   Genes: WP_038498104.1

15. Glycogen synthase (ADPGlc), EC 2.4.1.21
   ADPglucose => ADP + Glycogen + H+  (cytosol)